One subsystem of Path2Models BMID000000141289, a genome-scale metabolic model of Alteromonas macleodii (strain DSM 17117 / Deep ecotype): 3 reactions and 4 genes.
The model assigns no subsystems; reactions are grouped by the KEGG pathway of their KEGG reaction, so a group may be only a fragment of its pathway. Arrows are two-way because the pipeline did not curate directions.

- 3-methyl-2-oxobutanoate + L-glutamate <=> L-valine zwitterion + 2-oxoglutarate in the intracellular. L-Valine:2-oxoglutarate aminotransferase (EC 2.6.1.42, 2.6.1.6), encoded by MADE_1002160 or MADE_1002225 or MADE_1006200 or MADE_1013410.
- 2-oxoglutarate + L-isoleucine zwitterion <=> (S)-3-methyl-2-oxovalerate + L-glutamate in the intracellular. L-Isoleucine:2-oxoglutarate aminotransferase (EC 2.6.1.42, 2.6.1.67), encoded by MADE_1002160 or MADE_1002225 or MADE_1006200.
- 4-methyl-2-oxopentanoate + L-glutamate <=> L-leucine zwitterion + 2-oxoglutarate in the intracellular. L-Leucine:2-oxoglutarate aminotransferase (EC 2.6.1.42, 2.6.1.6, 2.6.1.67), encoded by MADE_1002160 or MADE_1002225 or MADE_1006200.

Genes: MADE_1002160, MADE_1002225, MADE_1006200, MADE_1013410

Subsystem: Glucosinolate biosynthesis